2714355.3 (emmamglass/ProbioticsAndWomensHealth): Valine, leucine and isoleucine biosynthesis
Organism: Vescimonas coprocola
4 reactions and 2 genes.
The model file names no subsystems; reactions are grouped by the subsystem or pathway that their identifiers have in BiGG, VMH, KEGG or MetaCyc, so a group may be only a fragment of its pathway.
Identifiers like lacy:A4V08_07745 are KEGG genes, often of other species, which seem to stand in for this genome's matching genes.

1. Dihydroxy-Acid Dehydratase (rxn27818_c), EC 4.2.1.9
   2,3-Dihydroxy-3-methylvalerate => 3MOP + H2O  (cytosol)
   Genes: lacy:A4V08_07745

2. (R)-2,3-Dihydroxy-3-methylbutanoate hydro-lyase (rxn35527_c), EC 4.2.1.9
   (2R)-2,3-dihydroxy-3-methylbutanoate => H2O + 3-Methyl-2-oxobutanoate  (cytosol)
   Genes: lacy:A4V08_07745

3. 2-Isopropylmalate Synthase (rxn30151_c), EC 2.3.3.13, 4.1.3.12
   3-Methyl-2-oxobutanoate + H2O + Acetyl-CoA => 2-Isopropylmalate + CoA + H+  (cytosol)
   Genes: rim:ROI_02210

4. Pyruvate:2-Oxobutanoate Acetaldehydetransferase (Decarboxylating) (rxn08043_c), EC 2.2.1.6
   Pyruvate + H+ + 2-Oxobutyrate <=> 2-Aceto-2-hydroxybutanoate + CO2  (cytosol)